Ethanolamine degradation in Acinetobacter halotolerans

Class: Amine and polyamine degradation. Proteins placed by automatic annotation (unreviewed entries).

Member: ethanolamine ammonia-lyase (EC 4.3.1.7). Genes: eutB (EXE30_12675, A0A4Q6XFU7), eutC (EXE30_12670, A0A4V2DAQ1)
  ethanolamine = acetaldehyde + NH4(+) [RHEA:15313]
